Glycolysis / Gluconeogenesis - Chromobacterium rhizoryzae
KEGG pathway crz00010
Organism: Chromobacterium rhizoryzae (Prokaryotes > Bacteria > Betaproteobacteria > Chromobacterium)
Derived from the reference map by orthology, which does not show that the pathway is active here.
Class: Metabolism > Carbohydrate metabolism

[Glycolysis (Embden-Meyerhof pathway), glucose => pyruvate (module M00001, complete in this genome)]
Step 1: alpha-D-Glucose => alpha-D-Glucose 6-phosphate. ATP + alpha-D-Glucose <=> ADP + alpha-D-Glucose 6-phosphate (R01786, EC 2.7.1.2). Catalysed by glucokinase: D1345_23490.
Step 2: alpha-D-Glucose 6-phosphate <=> D-Fructose 6-phosphate (R13199, EC 5.3.1.9). Catalysed by glucose-6-phosphate isomerase: D1345_12120, D1345_23500.
Step 3: D-Fructose 6-phosphate => D-Fructose 1,6-bisphosphate. ATP + D-Fructose 6-phosphate <=> ADP + D-Fructose 1,6-bisphosphate (R00756, EC 2.7.1.11). Catalysed by ATP-dependent phosphofructokinase / diphosphate-dependent phosphofructokinase: D1345_14295.
Step 4: D-Fructose 1,6-bisphosphate <=> Glycerone phosphate + D-Glyceraldehyde 3-phosphate (R01068, EC 4.1.2.13). Catalysed by fructose-bisphosphate aldolase, class II: D1345_22400; fructose-bisphosphate aldolase, class I: D1345_21880.
Step 5: Glycerone phosphate <=> D-Glyceraldehyde 3-phosphate. D-Glyceraldehyde 3-phosphate <=> Glycerone phosphate (R01015, EC 5.3.1.1). Catalysed by triosephosphate isomerase (TIM): D1345_17995.
Step 6: D-Glyceraldehyde 3-phosphate <=> 3-Phospho-D-glyceroyl phosphate. D-Glyceraldehyde 3-phosphate + Orthophosphate + NAD+ <=> 3-Phospho-D-glyceroyl phosphate + NADH + H+ (R01061, EC 1.2.1.12). Catalysed by glyceraldehyde 3-phosphate dehydrogenase (phosphorylating): gap (D1345_22420), gap (D1345_21240).
Step 7: 3-Phospho-D-glyceroyl phosphate <=> 3-Phospho-D-glycerate. ATP + 3-Phospho-D-glycerate <=> ADP + 3-Phospho-D-glyceroyl phosphate (R01512, EC 2.7.2.3). Catalysed by phosphoglycerate kinase: D1345_22410.
Step 8: 3-Phospho-D-glycerate <=> 2-Phospho-D-glycerate. 2-Phospho-D-glycerate <=> 3-Phospho-D-glycerate (R01518, EC 5.4.2.11, 5.4.2.12). Catalysed by 2,3-bisphosphoglycerate-independent phosphoglycerate mutase: D1345_16650; 2,3-bisphosphoglycerate-dependent phosphoglycerate mutase: D1345_14095.
Step 9: 2-Phospho-D-glycerate <=> Phosphoenolpyruvate. 2-Phospho-D-glycerate <=> Phosphoenolpyruvate + H2O (R00658, EC 4.2.1.11). Catalysed by enolase 1/2/3: D1345_04845.
Step 10: Phosphoenolpyruvate => Pyruvate. ATP + Pyruvate <=> ADP + Phosphoenolpyruvate (R00200, EC 2.7.1.40). Catalysed by pyruvate kinase: pyk (D1345_22670).

[Pyruvate oxidation, pyruvate => acetyl-CoA (module M00307, complete in this genome)]
Step 1: Pyruvate + Thiamin diphosphate => 2-(alpha-Hydroxyethyl)thiamine diphosphate. Pyruvate + Thiamin diphosphate <=> 2-(alpha-Hydroxyethyl)thiamine diphosphate + CO2 (R00014, EC 1.2.4.1). Catalysed by pyruvate dehydrogenase E1 component: aceE (D1345_21410).
Step 2: 2-(alpha-Hydroxyethyl)thiamine diphosphate + Enzyme N6-(lipoyl)lysine <=> [Dihydrolipoyllysine-residue acetyltransferase] S-acetyldihydrolipoyllysine + Thiamin diphosphate (R03270, EC 1.2.4.1). Catalysed by pyruvate dehydrogenase E1 component: aceE.
Step 3: [Dihydrolipoyllysine-residue acetyltransferase] S-acetyldihydrolipoyllysine <=> Acetyl-CoA + Enzyme N6-(dihydrolipoyl)lysine. Acetyl-CoA + Enzyme N6-(dihydrolipoyl)lysine <=> CoA + [Dihydrolipoyllysine-residue acetyltransferase] S-acetyldihydrolipoyllysine (R02569, EC 2.3.1.12). Catalysed by pyruvate dehydrogenase E2 component (dihydrolipoyllysine-residue acetyltransferase): aceF (D1345_21405).
- Alternative to steps 1-3: Pyruvate => Acetyl-CoA. Pyruvate + CoA + NAD+ <=> Acetyl-CoA + CO2 + NADH + H+ (R00209, EC 1.2.1.104). Catalysed by pyruvate dehydrogenase E1 component: aceE; dihydrolipoyl dehydrogenase: D1345_07865, lpdA (D1345_21400), lpdA (D1345_03830); pyruvate dehydrogenase E2 component (dihydrolipoyllysine-residue acetyltransferase): aceF.
Step 4: Enzyme N6-(dihydrolipoyl)lysine <=> Enzyme N6-(lipoyl)lysine. Enzyme N6-(dihydrolipoyl)lysine + NAD+ <=> Enzyme N6-(lipoyl)lysine + NADH + H+ (R07618, EC 1.8.1.4). Catalysed by dihydrolipoyl dehydrogenase: D1345_07865, lpdA.

[Further reactions]
- D-Fructose 1,6-bisphosphate => D-Fructose 6-phosphate. D-Fructose 1,6-bisphosphate + H2O <=> D-Fructose 6-phosphate + Orthophosphate (R00762, EC 3.1.3.11). Catalysed by fructose-1,6-bisphosphatase I: D1345_11350.
- beta-D-Glucose => beta-D-Glucose 6-phosphate. ATP + beta-D-Glucose <=> ADP + beta-D-Glucose 6-phosphate (R01600, EC 2.7.1.2). Catalysed by glucokinase: D1345_23490.
- alpha-D-Glucose 6-phosphate <=> beta-D-Glucose 6-phosphate (R02739, EC 5.1.3.15, 5.3.1.9). Catalysed by glucose-6-phosphate 1-epimerase: D1345_22480; glucose-6-phosphate isomerase: D1345_12120, D1345_23500.
- alpha-D-Glucose 6-phosphate <=> beta-D-Fructose 6-phosphate (R02740, EC 5.3.1.9). Catalysed by glucose-6-phosphate isomerase: D1345_12120, D1345_23500.
- D-Fructose 6-phosphate <=> D-Fructose 1,6-bisphosphate. Diphosphate + D-Fructose 6-phosphate <=> Orthophosphate + D-Fructose 1,6-bisphosphate (R00764, EC 2.7.1.90). Catalysed by ATP-dependent phosphofructokinase / diphosphate-dependent phosphofructokinase: D1345_14295.
- Pyruvate <=> Phosphoenolpyruvate. ATP + Pyruvate + H2O <=> AMP + Phosphoenolpyruvate + Orthophosphate (R00199, EC 2.7.9.2). Catalysed by pyruvate, water dikinase: D1345_03465.
- Acetate => Acetyl-CoA. ATP + Acetate + CoA <=> AMP + Diphosphate + Acetyl-CoA (R00235, EC 6.2.1.1). Catalysed by acetyl-CoA synthetase: acs (D1345_06780).
- Acetaldehyde <=> Acetate. Acetaldehyde + NADP+ + H2O <=> Acetate + NADPH + H+ (R00711, EC 1.2.1.-). Catalysed by aldehyde dehydrogenase: D1345_10230.
- Ethanol <=> Acetaldehyde. Ethanol + NAD+ <=> Acetaldehyde + NADH + H+ (R00754, EC 1.1.1.1). Catalysed by S-(hydroxymethyl)glutathione dehydrogenase / alcohol dehydrogenase: D1345_20275; acetaldehyde dehydrogenase / alcohol dehydrogenase: D1345_04050; alcohol dehydrogenase: D1345_08650.
- D-Glucose 1-phosphate => alpha-D-Glucose. D-Glucose 1-phosphate + H2O <=> alpha-D-Glucose + Orthophosphate (R00947, EC 3.1.3.10). Catalysed by glucose-1-phosphatase: D1345_06700.
- D-Glucose 1-phosphate <=> alpha-D-Glucose 6-phosphate (R00959, EC 5.4.2.2). Catalysed by phosphomannomutase / phosphoglucomutase: D1345_11600.
- D-Glucose => alpha-D-Glucose 6-phosphate. Protein N(pi)-phospho-L-histidine + D-Glucose <=> Protein histidine + alpha-D-Glucose 6-phosphate (R02738, EC 2.7.1.199). Catalysed by glucose PTS system EIICB or EIICBA component: D1345_17825.
- Salicin 6-phosphate => beta-D-Glucose 6-phosphate. Salicin 6-phosphate + H2O <=> Salicyl alcohol + beta-D-Glucose 6-phosphate (R05134, EC 3.2.1.86). Catalysed by 6-phospho-beta-glucosidase: D1345_12305.
- Arbutin 6-phosphate => beta-D-Glucose 6-phosphate. Arbutin 6-phosphate + H2O <=> Hydroquinone + beta-D-Glucose 6-phosphate (R05133, EC 3.2.1.86). Catalysed by 6-phospho-beta-glucosidase: D1345_12305.

[Modules complete in this genome]
- Glycolysis, core module involving three-carbon compounds (M00002)
- Glycolysis (Embden-Meyerhof pathway), glucose => pyruvate (M00001)
- Pyruvate oxidation, pyruvate => acetyl-CoA (M00307)
